A KEGG organism pathway
Organism: Natrinema longum (Prokaryotes > Archaea > Methanobacteriota > Natrinema)
Projected from a reference pathway through KEGG orthologs, so not all of it need apply to this organism.

## Reaction sequence 1
1) Propanoyl-CoA => (S)-Methylmalonyl-CoA. ATP + Propanoyl-CoA + HCO3- <=> ADP + Orthophosphate + (S)-Methylmalonyl-CoA (R01859, EC 6.4.1.3). Catalysed by acetyl-CoA/propionyl-CoA/long-chain acyl-CoA carboxylase, biotin carboxylase, biotin carboxyl carrier protein: J0X27_02840; acetyl-CoA/propionyl-CoA carboxylase carboxyl transferase subunit: J0X27_02860; acetyl-CoA/propionyl-CoA carboxylase, PccX subunit: J0X27_02855.
2) (S)-Methylmalonyl-CoA <=> (R)-Methylmalonyl-CoA. (R)-Methylmalonyl-CoA <=> (S)-Methylmalonyl-CoA (R02765, EC 5.1.99.1). Catalysed by methylmalonyl-CoA/ethylmalonyl-CoA epimerase: mce (J0X27_01155).
3) (R)-Methylmalonyl-CoA <=> Succinyl-CoA (R00833, EC 5.4.99.2). Catalysed by methylmalonyl-CoA mutase, N-terminal domain: J0X27_01145, J0X27_17080; methylmalonyl-CoA mutase, C-terminal domain: J0X27_03830.

## Further reactions
* Oxaloacetate + Propanoyl-CoA <=> 2-Methylcitrate. 2-Methylcitrate + CoA <=> Propanoyl-CoA + Oxaloacetate + H2O (R00931, EC 2.3.3.5). Catalysed by 2-methylcitrate synthase: J0X27_13705.
* (Z)-But-2-ene-1,2,3-tricarboxylate <=> (2S,3R)-3-Hydroxybutane-1,2,3-tricarboxylate. (2S,3R)-3-Hydroxybutane-1,2,3-tricarboxylate <=> (Z)-But-2-ene-1,2,3-tricarboxylate + H2O (R04425, EC 4.2.1.99). Catalysed by aconitate hydratase A / 2-methylisocitrate dehydratase: acnA (J0X27_02615), J0X27_05435.
* Propanoyl-CoA <=> Propionyladenylate. Propionyladenylate + CoA <=> AMP + Propanoyl-CoA (R00926, EC 6.2.1.1). Catalysed by acetyl-CoA synthetase: J0X27_01045, J0X27_01440, acs (J0X27_15225), acs (J0X27_15235).
* Propionyladenylate <=> Propanoate. ATP + Propanoate <=> Diphosphate + Propionyladenylate (R01354, EC 6.2.1.1). Catalysed by acetyl-CoA synthetase: J0X27_01045, J0X27_01440, acs.
* Propanoate <=> Propanoyl-CoA. ATP + Propanoate + CoA <=> ADP + Orthophosphate + Propanoyl-CoA (R00920, EC 6.2.1.13). Catalysed by acetate---CoA ligase (ADP-forming): J0X27_15750.
* Propanoyl-CoA => 2-Oxobutanoate. 2 Oxidized ferredoxin + 2-Oxobutanoate + CoA <=> 2 Reduced ferredoxin + Propanoyl-CoA + CO2 + 2 H+ (R01199, EC 1.2.7.1). Catalysed by pyruvate ferredoxin oxidoreductase alpha subunit: J0X27_15455; pyruvate ferredoxin oxidoreductase beta subunit: J0X27_15460.
* Thiamin diphosphate + 2-Oxobutanoate => 2-(alpha-Hydroxypropyl)thiamine diphosphate. 2-Oxobutanoate + Thiamin diphosphate <=> 2-(alpha-Hydroxypropyl)thiamine diphosphate + CO2 (R10996, EC 1.2.4.4). Catalysed by 2-oxoisovalerate dehydrogenase E1 component: pdhA (J0X27_13455).
* 2-(alpha-Hydroxypropyl)thiamine diphosphate + Enzyme N6-(lipoyl)lysine <=> Enzyme N6-(S-propyldihydrolipoyl)lysine + Thiamin diphosphate (R10997, EC 1.2.4.4). Catalysed by 2-oxoisovalerate dehydrogenase E1 component: pdhA.
* Enzyme N6-(dihydrolipoyl)lysine => Enzyme N6-(lipoyl)lysine. Enzyme N6-(dihydrolipoyl)lysine + NAD+ <=> Enzyme N6-(lipoyl)lysine + NADH + H+ (R07618, EC 1.8.1.4). Catalysed by dihydrolipoyl dehydrogenase: lpdA (J0X27_07820).
* beta-Alanine <=> 3-Oxopropanoate. beta-Alanine + 2-Oxoglutarate <=> 3-Oxopropanoate + L-Glutamate (R00908, EC 2.6.1.19). Catalysed by 4-aminobutyrate aminotransferase: J0X27_13540.
* Acetyl-CoA => Malonyl-CoA. ATP + Acetyl-CoA + HCO3- <=> ADP + Orthophosphate + Malonyl-CoA (R00742, EC 6.4.1.2). Catalysed by acetyl-CoA/propionyl-CoA/long-chain acyl-CoA carboxylase, biotin carboxylase, biotin carboxyl carrier protein: J0X27_02840; acetyl-CoA/propionyl-CoA carboxylase carboxyl transferase subunit: J0X27_02860; acetyl-CoA/propionyl-CoA carboxylase, PccX subunit: J0X27_02855.
* Succinate <=> Succinyl-CoA. ATP + Succinate + CoA <=> ADP + Orthophosphate + Succinyl-CoA (R00405, EC 6.2.1.5). Catalysed by succinyl-CoA synthetase alpha subunit: sucD (J0X27_00255); succinyl-CoA synthetase beta subunit: sucC (J0X27_00260).
* Glycerone phosphate => Methylglyoxal. Glycerone phosphate <=> Methylglyoxal + Orthophosphate (R01016, EC 4.2.3.3). Catalysed by methylglyoxal synthase: J0X27_04835.

Name of this pathway: Propanoate metabolism - Natrinema longum
KEGG pathway hlo00640
Class: Metabolism > Carbohydrate metabolism

## Modules complete in this genome
* Propanoyl-CoA metabolism, propanoyl-CoA => succinyl-CoA (M00741)
